Gpr88
Organism: Mus musculus (translated from human by orthology)
Evidence: text mining, prediction, high-throughput screens or automatic expansion of pathway diagrams; not curated as such by hand
Identifier: Q9EPB7
Protein name: G protein-coupled receptor 88

Text-mined or predicted regulation:
1. Transcription factors without a cited paper, each regulates transcription of Gpr88: Cebpa, Ctcf, E2f4, Egr1, Ets1, Gata2, Hnf4a, Mitf, Tal1 [PAZAR, DoRothEA confidence D]